A KEGG organism pathway
Organism: Pseudophryne corroboree (corroboree frog) (Eukaryotes > Animals > Amphibians > Anura) (part 4 of 9)
The steps and any description are KEGG's general ones. This genome's genes are matched to them by orthology.

Genes:
* 135003063: U5 spliceosomal RNA [K14279]
* 135003075: U5 spliceosomal RNA [K14279]
* 135003077: U5 spliceosomal RNA [K14279]
* 135003078: U5 spliceosomal RNA [K14279]
* 135003079: U5 spliceosomal RNA [K14279]
* 135003080: U5 spliceosomal RNA [K14279]
* 135003081: U5 spliceosomal RNA [K14279]
* 135003083: U5 spliceosomal RNA [K14279]
* 135003084: U5 spliceosomal RNA [K14279]
* 135003085: U5 spliceosomal RNA [K14279]
* 135003086: U5 spliceosomal RNA [K14279]
* 135003087: U5 spliceosomal RNA [K14279]
* 135003088: U5 spliceosomal RNA [K14279]
* 135003089: U5 spliceosomal RNA [K14279]
* 135003090: U5 spliceosomal RNA [K14279]
* 135003091: U5 spliceosomal RNA [K14279]
* 135003093: U5 spliceosomal RNA [K14279]
* 135003095: U5 spliceosomal RNA [K14279]
* 135003096: U5 spliceosomal RNA [K14279]
* 135003295: U5 spliceosomal RNA [K14279]
* 135003342: U5 spliceosomal RNA [K14279]
* 135003343: U5 spliceosomal RNA [K14279]
* 135003344: U5 spliceosomal RNA [K14279]
* 135003345: U5 spliceosomal RNA [K14279]
* 135003346: U5 spliceosomal RNA [K14279]
* 135003353: U5 spliceosomal RNA [K14279]
* 135003354: U5 spliceosomal RNA [K14279]
* 135003355: U5 spliceosomal RNA [K14279]
* 135003357: U5 spliceosomal RNA [K14279]
* 135003358: U5 spliceosomal RNA [K14279]
* 135003359: U5 spliceosomal RNA [K14279]
* 135003360: U5 spliceosomal RNA [K14279]
* 135003361: U5 spliceosomal RNA [K14279]
* 135003362: U5 spliceosomal RNA [K14279]
* 135003363: U5 spliceosomal RNA [K14279]
* 135003364: U5 spliceosomal RNA [K14279]
* 135003365: U5 spliceosomal RNA [K14279]
* 135003366: U5 spliceosomal RNA [K14279]
* 135003369: U5 spliceosomal RNA [K14279]
* 135003370: U5 spliceosomal RNA [K14279]
* 135003371: U5 spliceosomal RNA [K14279]
* 135003604: U5 spliceosomal RNA [K14279]
* 135003606: U5 spliceosomal RNA [K14279]
* 135003607: U5 spliceosomal RNA [K14279]
* 135003608: U5 spliceosomal RNA [K14279]
* 135003609: U5 spliceosomal RNA [K14279]
* 135003610: U5 spliceosomal RNA [K14279]
* 135003611: U5 spliceosomal RNA [K14279]
* 135004162: U5 spliceosomal RNA [K14279]
* 135004163: U5 spliceosomal RNA [K14279]
* 135004165: U5 spliceosomal RNA [K14279]
* 135004166: U5 spliceosomal RNA [K14279]
* 135004167: U5 spliceosomal RNA [K14279]
* 135004168: U5 spliceosomal RNA [K14279]
* 135004169: U5 spliceosomal RNA [K14279]
* 135004170: U5 spliceosomal RNA [K14279]
* 135004171: U5 spliceosomal RNA [K14279]
* 135004172: U5 spliceosomal RNA [K14279]
* 135004173: U5 spliceosomal RNA [K14279]
* 135004174: U5 spliceosomal RNA [K14279]
* 135004176: U5 spliceosomal RNA [K14279]
* 135004177: U5 spliceosomal RNA [K14279]
* 135004178: U5 spliceosomal RNA [K14279]
* 135004179: U5 spliceosomal RNA [K14279]
* 135004180: U5 spliceosomal RNA [K14279]
* 135004182: U5 spliceosomal RNA [K14279]
* 135004183: U5 spliceosomal RNA [K14279]
* 135004184: U5 spliceosomal RNA [K14279]
* 135004185: U5 spliceosomal RNA [K14279]
* 135004186: U5 spliceosomal RNA [K14279]
* 135004188: U5 spliceosomal RNA [K14279]
* 135004189: U5 spliceosomal RNA [K14279]
* 135004190: U5 spliceosomal RNA [K14279]
* 135004191: U5 spliceosomal RNA [K14279]
* 135004192: U5 spliceosomal RNA [K14279]
* 135004193: U5 spliceosomal RNA [K14279]
* 135004194: U5 spliceosomal RNA [K14279]
* 135004195: U5 spliceosomal RNA [K14279]
* 135004196: U5 spliceosomal RNA [K14279]
* 135004197: U5 spliceosomal RNA [K14279]
* 135004199: U5 spliceosomal RNA [K14279]
* 135004200: U5 spliceosomal RNA [K14279]
* 135004201: U5 spliceosomal RNA [K14279]
* 135004202: U5 spliceosomal RNA [K14279]
* 135004203: U5 spliceosomal RNA [K14279]
* 135004204: U5 spliceosomal RNA [K14279]
* 135004205: U5 spliceosomal RNA [K14279]
* 135004206: U5 spliceosomal RNA [K14279]
* 135004207: U5 spliceosomal RNA [K14279]
* 135004208: U5 spliceosomal RNA [K14279]
* 135004210: U5 spliceosomal RNA [K14279]
* 135004212: U5 spliceosomal RNA [K14279]
* 135004213: U5 spliceosomal RNA [K14279]
* 135004214: U5 spliceosomal RNA [K14279]
* 135004215: U5 spliceosomal RNA [K14279]
* 135004216: U5 spliceosomal RNA [K14279]
* 135004217: U5 spliceosomal RNA [K14279]
* 135004218: U5 spliceosomal RNA [K14279]
* 135004219: U5 spliceosomal RNA [K14279]
* 135004220: U5 spliceosomal RNA [K14279]
* 135004222: U5 spliceosomal RNA [K14279]
* 135004608: U5 spliceosomal RNA [K14279]
* 135004609: U5 spliceosomal RNA [K14279]
* 135004610: U5 spliceosomal RNA [K14279]
* 135004611: U5 spliceosomal RNA [K14279]
* 135004613: U5 spliceosomal RNA [K14279]
* 135004614: U5 spliceosomal RNA [K14279]
* 135004615: U5 spliceosomal RNA [K14279]
* 135004992: U5 spliceosomal RNA [K14279]
* 135004993: U5 spliceosomal RNA [K14279]
* 135004994: U5 spliceosomal RNA [K14279]
* 135004996: U5 spliceosomal RNA [K14279]
* 135004997: U5 spliceosomal RNA [K14279]
* 135004998: U5 spliceosomal RNA [K14279]
* 135004999: U5 spliceosomal RNA [K14279]
* 135005000: U5 spliceosomal RNA [K14279]
* 135005001: U5 spliceosomal RNA [K14279]
* 135005002: U5 spliceosomal RNA [K14279]
* 135005004: U5 spliceosomal RNA [K14279]
* 135005005: U5 spliceosomal RNA [K14279]
* 135005006: U5 spliceosomal RNA [K14279]
* 135005007: U5 spliceosomal RNA [K14279]
* 135005008: U5 spliceosomal RNA [K14279]
* 135005009: U5 spliceosomal RNA [K14279]
* 135005010: U5 spliceosomal RNA [K14279]
* 135005011: U5 spliceosomal RNA [K14279]
* 135005012: U5 spliceosomal RNA [K14279]
* 135005013: U5 spliceosomal RNA [K14279]
* 135005015: U5 spliceosomal RNA [K14279]
* 135005017: U5 spliceosomal RNA [K14279]
* 135005018: U5 spliceosomal RNA [K14279]
* 135005019: U5 spliceosomal RNA [K14279]
* 135005020: U5 spliceosomal RNA [K14279]
* 135005021: U5 spliceosomal RNA [K14279]
* 135005022: U5 spliceosomal RNA [K14279]
* 135005023: U5 spliceosomal RNA [K14279]
* 135005024: U5 spliceosomal RNA [K14279]
* 135005025: U5 spliceosomal RNA [K14279]
* 135005027: U5 spliceosomal RNA [K14279]
* 135005028: U5 spliceosomal RNA [K14279]
* 135005029: U5 spliceosomal RNA [K14279]
* 135005030: U5 spliceosomal RNA [K14279]
* 135005031: U5 spliceosomal RNA [K14279]
* 135005032: U5 spliceosomal RNA [K14279]
* 135005033: U5 spliceosomal RNA [K14279]
* 135005034: U5 spliceosomal RNA [K14279]
* 135005035: U5 spliceosomal RNA [K14279]
* 135005036: U5 spliceosomal RNA [K14279]
* 135005038: U5 spliceosomal RNA [K14279]
* 135005039: U5 spliceosomal RNA [K14279]
* 135005040: U5 spliceosomal RNA [K14279]
* 135005041: U5 spliceosomal RNA [K14279]
* 135005042: U5 spliceosomal RNA [K14279]
* 135005043: U5 spliceosomal RNA [K14279]
* 135005044: U5 spliceosomal RNA [K14279]
* 135005045: U5 spliceosomal RNA [K14279]
* 135005046: U5 spliceosomal RNA [K14279]
* 135005047: U5 spliceosomal RNA [K14279]
* 135005049: U5 spliceosomal RNA [K14279]
* 135005050: U5 spliceosomal RNA [K14279]
* 135005051: U5 spliceosomal RNA [K14279]
* 135005052: U5 spliceosomal RNA [K14279]
* 135005053: U5 spliceosomal RNA [K14279]
* 135005054: U5 spliceosomal RNA [K14279]
* 135005055: U5 spliceosomal RNA [K14279]
* 135005056: U5 spliceosomal RNA [K14279]
* 135005057: U5 spliceosomal RNA [K14279]
* 135005256: U5 spliceosomal RNA [K14279]
* 135005257: U5 spliceosomal RNA [K14279]
* 135005258: U5 spliceosomal RNA [K14279]
* 135005259: U5 spliceosomal RNA [K14279]
* 135005260: U5 spliceosomal RNA [K14279]
* 135005262: U5 spliceosomal RNA [K14279]
* 135005263: U5 spliceosomal RNA [K14279]
* 135005264: U5 spliceosomal RNA [K14279]
* 135005265: U5 spliceosomal RNA [K14279]
* 135005266: U5 spliceosomal RNA [K14279]
* 135005342: U5 spliceosomal RNA [K14279]
* 135005471: U5 spliceosomal RNA [K14279]
* 135005472: U5 spliceosomal RNA [K14279]
* 135005473: U5 spliceosomal RNA [K14279]
* 135005474: U5 spliceosomal RNA [K14279]
* 135005520: U5 spliceosomal RNA [K14279]
* 135005521: U5 spliceosomal RNA [K14279]
* 135005522: U5 spliceosomal RNA [K14279]
* 135006004: U5 spliceosomal RNA [K14279]
* 135006005: U5 spliceosomal RNA [K14279]
* 135006006: U5 spliceosomal RNA [K14279]
* 135006008: U5 spliceosomal RNA [K14279]
* 135006009: U5 spliceosomal RNA [K14279]
* 135006010: U5 spliceosomal RNA [K14279]
* 135006011: U5 spliceosomal RNA [K14279]
* 135006012: U5 spliceosomal RNA [K14279]
* 135006013: U5 spliceosomal RNA [K14279]
* 135006014: U5 spliceosomal RNA [K14279]
* 135006015: U5 spliceosomal RNA [K14279]
* 135006016: U5 spliceosomal RNA [K14279]
* 135006017: U5 spliceosomal RNA [K14279]
* 135006020: U5 spliceosomal RNA [K14279]
* 135006021: U5 spliceosomal RNA [K14279]
* 135006022: U5 spliceosomal RNA [K14279]
* 135006023: U5 spliceosomal RNA [K14279]
* 135006024: U5 spliceosomal RNA [K14279]
* 135006025: U5 spliceosomal RNA [K14279]
* 135006026: U5 spliceosomal RNA [K14279]
* 135006027: U5 spliceosomal RNA [K14279]
* 135006028: U5 spliceosomal RNA [K14279]
* 135006029: U5 spliceosomal RNA [K14279]
* 135006032: U5 spliceosomal RNA [K14279]
* 135006033: U5 spliceosomal RNA [K14279]
* 135006034: U5 spliceosomal RNA [K14279]
* 135006035: U5 spliceosomal RNA [K14279]
* 135006036: U5 spliceosomal RNA [K14279]
* 135006038: U5 spliceosomal RNA [K14279]
* 135006039: U5 spliceosomal RNA [K14279]
* 135006040: U5 spliceosomal RNA [K14279]
* 135006041: U5 spliceosomal RNA [K14279]
* 135006042: U5 spliceosomal RNA [K14279]
* 135006044: U5 spliceosomal RNA [K14279]
* 135006045: U5 spliceosomal RNA [K14279]
* 135006046: U5 spliceosomal RNA [K14279]
* 135006047: U5 spliceosomal RNA [K14279]
* 135006048: U5 spliceosomal RNA [K14279]
* 135006049: U5 spliceosomal RNA [K14279]
* 135006050: U5 spliceosomal RNA [K14279]
* 135006051: U5 spliceosomal RNA [K14279]
* 135006052: U5 spliceosomal RNA [K14279]
* 135006053: U5 spliceosomal RNA [K14279]
* 135006182: U5 spliceosomal RNA [K14279]
* 135006563: U5 spliceosomal RNA [K14279]
* 135006564: U5 spliceosomal RNA [K14279]
* 135006565: U5 spliceosomal RNA [K14279]
* 135006566: U5 spliceosomal RNA [K14279]
* 135006567: U5 spliceosomal RNA [K14279]
* 135006568: U5 spliceosomal RNA [K14279]
* 135006570: U5 spliceosomal RNA [K14279]
* 135006571: U5 spliceosomal RNA [K14279]
* 135006572: U5 spliceosomal RNA [K14279]
* 135006573: U5 spliceosomal RNA [K14279]
* 135006574: U5 spliceosomal RNA [K14279]
* 135006576: U5 spliceosomal RNA [K14279]
* 135006577: U5 spliceosomal RNA [K14279]
* 135006578: U5 spliceosomal RNA [K14279]
* 135006579: U5 spliceosomal RNA [K14279]
* 135006580: U5 spliceosomal RNA [K14279]
* 135006582: U5 spliceosomal RNA [K14279]
* 135006583: U5 spliceosomal RNA [K14279]
* 135006585: U5 spliceosomal RNA [K14279]
* 135006586: U5 spliceosomal RNA [K14279]
* 135006587: U5 spliceosomal RNA [K14279]
* 135006588: U5 spliceosomal RNA [K14279]
* 135006589: U5 spliceosomal RNA [K14279]
* 135006590: U5 spliceosomal RNA [K14279]
* 135006591: U5 spliceosomal RNA [K14279]
* 135006592: U5 spliceosomal RNA [K14279]
* 135006594: U5 spliceosomal RNA [K14279]
* 135006595: U5 spliceosomal RNA [K14279]
* 135006596: U5 spliceosomal RNA [K14279]
* 135006597: U5 spliceosomal RNA [K14279]
* 135006598: U5 spliceosomal RNA [K14279]
* 135006599: U5 spliceosomal RNA [K14279]
* 135006600: U5 spliceosomal RNA [K14279]
* 135006601: U5 spliceosomal RNA [K14279]
* 135006602: U5 spliceosomal RNA [K14279]
* 135006603: U5 spliceosomal RNA [K14279]
* 135006605: U5 spliceosomal RNA [K14279]
* 135006606: U5 spliceosomal RNA [K14279]
* 135006607: U5 spliceosomal RNA [K14279]
* 135006608: U5 spliceosomal RNA [K14279]
* 135006609: U5 spliceosomal RNA [K14279]
* 135006611: U5 spliceosomal RNA [K14279]
* 135006612: U5 spliceosomal RNA [K14279]
* 135006613: U5 spliceosomal RNA [K14279]
* 135006614: U5 spliceosomal RNA [K14279]
* 135006615: U5 spliceosomal RNA [K14279]
* 135006707: U5 spliceosomal RNA [K14279]
* 135006709: U5 spliceosomal RNA [K14279]
* 135006710: U5 spliceosomal RNA [K14279]
* 135006711: U5 spliceosomal RNA [K14279]
* 135006875: U5 spliceosomal RNA [K14279]
* 135006876: U5 spliceosomal RNA [K14279]
* 135006877: U5 spliceosomal RNA [K14279]
* 135006879: U5 spliceosomal RNA [K14279]
* 135006880: U5 spliceosomal RNA [K14279]
* 135006881: U5 spliceosomal RNA [K14279]
* 135006882: U5 spliceosomal RNA [K14279]
* 135006884: U5 spliceosomal RNA [K14279]
* 135006885: U5 spliceosomal RNA [K14279]
* 135006886: U5 spliceosomal RNA [K14279]
* 135006887: U5 spliceosomal RNA [K14279]
* 135006888: U5 spliceosomal RNA [K14279]
* 135006889: U5 spliceosomal RNA [K14279]
* 135006890: U5 spliceosomal RNA [K14279]
* 135006891: U5 spliceosomal RNA [K14279]
* 135006892: U5 spliceosomal RNA [K14279]
* 135006893: U5 spliceosomal RNA [K14279]
* 135006896: U5 spliceosomal RNA [K14279]
* 135006897: U5 spliceosomal RNA [K14279]
* 135006898: U5 spliceosomal RNA [K14279]
* 135006899: U5 spliceosomal RNA [K14279]
* 135006900: U5 spliceosomal RNA [K14279]
* 135006901: U5 spliceosomal RNA [K14279]
* 135006902: U5 spliceosomal RNA [K14279]
* 135006903: U5 spliceosomal RNA [K14279]
* 135006904: U5 spliceosomal RNA [K14279]
* 135006905: U5 spliceosomal RNA [K14279]
* 135006907: U5 spliceosomal RNA [K14279]
* 135006908: U5 spliceosomal RNA [K14279]
* 135006909: U5 spliceosomal RNA [K14279]
* 135006911: U5 spliceosomal RNA [K14279]
* 135006912: U5 spliceosomal RNA [K14279]
* 135006914: U5 spliceosomal RNA [K14279]
* 135006915: U5 spliceosomal RNA [K14279]
* 135006916: U5 spliceosomal RNA [K14279]
* 135006917: U5 spliceosomal RNA [K14279]
* 135006918: U5 spliceosomal RNA [K14279]
* 135006920: U5 spliceosomal RNA [K14279]
* 135006921: U5 spliceosomal RNA [K14279]
* 135006922: U5 spliceosomal RNA [K14279]
* 135006923: U5 spliceosomal RNA [K14279]
* 135006924: U5 spliceosomal RNA [K14279]
* 135006925: U5 spliceosomal RNA [K14279]
* 135006927: U5 spliceosomal RNA [K14279]
* 135006928: U5 spliceosomal RNA [K14279]
* 135006929: U5 spliceosomal RNA [K14279]
* 135006930: U5 spliceosomal RNA [K14279]
* 135006932: U5 spliceosomal RNA [K14279]
* 135006933: U5 spliceosomal RNA [K14279]
* 135006934: U5 spliceosomal RNA [K14279]
* 135006935: U5 spliceosomal RNA [K14279]
* 135006936: U5 spliceosomal RNA [K14279]
* 135006937: U5 spliceosomal RNA [K14279]
* 135006938: U5 spliceosomal RNA [K14279]
* 135006939: U5 spliceosomal RNA [K14279]
* 135006940: U5 spliceosomal RNA [K14279]
* 135006941: U5 spliceosomal RNA [K14279]
* 135006943: U5 spliceosomal RNA [K14279]
* 135006944: U5 spliceosomal RNA [K14279]
* 135006945: U5 spliceosomal RNA [K14279]
* 135006946: U5 spliceosomal RNA [K14279]
* 135006947: U5 spliceosomal RNA [K14279]
* 135006948: U5 spliceosomal RNA [K14279]
* 135006949: U5 spliceosomal RNA [K14279]
* 135006950: U5 spliceosomal RNA [K14279]
* 135006951: U5 spliceosomal RNA [K14279]
* 135006953: U5 spliceosomal RNA [K14279]
* 135006955: U5 spliceosomal RNA [K14279]
* 135006956: U5 spliceosomal RNA [K14279]
* 135006957: U5 spliceosomal RNA [K14279]
* 135006958: U5 spliceosomal RNA [K14279]
* 135006959: U5 spliceosomal RNA [K14279]
* 135006960: U5 spliceosomal RNA [K14279]
* 135006961: U5 spliceosomal RNA [K14279]
* 135006962: U5 spliceosomal RNA [K14279]
* 135006964: U5 spliceosomal RNA [K14279]
* 135007537: U5 spliceosomal RNA [K14279]
* 135007538: U5 spliceosomal RNA [K14279]
* 135007539: U5 spliceosomal RNA [K14279]
* 135007540: U5 spliceosomal RNA [K14279]
* 135007541: U5 spliceosomal RNA [K14279]
* 135007543: U5 spliceosomal RNA [K14279]
* 135007544: U5 spliceosomal RNA [K14279]
* 135007545: U5 spliceosomal RNA [K14279]
* 135007546: U5 spliceosomal RNA [K14279]
* 135007547: U5 spliceosomal RNA [K14279]
* 135007548: U5 spliceosomal RNA [K14279]
* 135007549: U5 spliceosomal RNA [K14279]
* 135007550: U5 spliceosomal RNA [K14279]
* 135007551: U5 spliceosomal RNA [K14279]
* 135007552: U5 spliceosomal RNA [K14279]
* 135007554: U5 spliceosomal RNA [K14279]
* 135007555: U5 spliceosomal RNA [K14279]
* 135007556: U5 spliceosomal RNA [K14279]
* 135007589: U5 spliceosomal RNA [K14279]
* 135007590: U5 spliceosomal RNA [K14279]
* 135007591: U5 spliceosomal RNA [K14279]
* 135007641: U5 spliceosomal RNA [K14279]
* 135007642: U5 spliceosomal RNA [K14279]
* 135007643: U5 spliceosomal RNA [K14279]
* 135007645: U5 spliceosomal RNA [K14279]
* 135007646: U5 spliceosomal RNA [K14279]
* 135007647: U5 spliceosomal RNA [K14279]
* 135007648: U5 spliceosomal RNA [K14279]
* 135007649: U5 spliceosomal RNA [K14279]
* 135008373: U5 spliceosomal RNA [K14279]
* 135008375: U5 spliceosomal RNA [K14279]
* 135008376: U5 spliceosomal RNA [K14279]
* 135008377: U5 spliceosomal RNA [K14279]
* 135008378: U5 spliceosomal RNA [K14279]
* 135008379: U5 spliceosomal RNA [K14279]
* 135008380: U5 spliceosomal RNA [K14279]
* 135008381: U5 spliceosomal RNA [K14279]
* 135008382: U5 spliceosomal RNA [K14279]
* 135008383: U5 spliceosomal RNA [K14279]
* 135008384: U5 spliceosomal RNA [K14279]
* 135008386: U5 spliceosomal RNA [K14279]
* 135008387: U5 spliceosomal RNA [K14279]
* 135008388: U5 spliceosomal RNA [K14279]
* 135008389: U5 spliceosomal RNA [K14279]
* 135008390: U5 spliceosomal RNA [K14279]
* 135008392: U5 spliceosomal RNA [K14279]
* 135008393: U5 spliceosomal RNA [K14279]
* 135008394: U5 spliceosomal RNA [K14279]
* 135008395: U5 spliceosomal RNA [K14279]
* 135008396: U5 spliceosomal RNA [K14279]
* 135008398: U5 spliceosomal RNA [K14279]
* 135008399: U5 spliceosomal RNA [K14279]
* 135008400: U5 spliceosomal RNA [K14279]
* 135008401: U5 spliceosomal RNA [K14279]
* 135008402: U5 spliceosomal RNA [K14279]
* 135008403: U5 spliceosomal RNA [K14279]
* 135008404: U5 spliceosomal RNA [K14279]
* 135008405: U5 spliceosomal RNA [K14279]
* 135008406: U5 spliceosomal RNA [K14279]
* 135008407: U5 spliceosomal RNA [K14279]
* 135008409: U5 spliceosomal RNA [K14279]
* 135008410: U5 spliceosomal RNA [K14279]
* 135008411: U5 spliceosomal RNA [K14279]
* 135008412: U5 spliceosomal RNA [K14279]
* 135008413: U5 spliceosomal RNA [K14279]
* 135008414: U5 spliceosomal RNA [K14279]
* 135008415: U5 spliceosomal RNA [K14279]
* 135008416: U5 spliceosomal RNA [K14279]
* 135008418: U5 spliceosomal RNA [K14279]
* 135008419: U5 spliceosomal RNA [K14279]
* 135008421: U5 spliceosomal RNA [K14279]
* 135008422: U5 spliceosomal RNA [K14279]
* 135008423: U5 spliceosomal RNA [K14279]
* 135008424: U5 spliceosomal RNA [K14279]
* 135008900: U5 spliceosomal RNA [K14279]
* 135008901: U5 spliceosomal RNA [K14279]
* 135008902: U5 spliceosomal RNA [K14279]
* 135008904: U5 spliceosomal RNA [K14279]
* 135008906: U5 spliceosomal RNA [K14279]
* 135008907: U5 spliceosomal RNA [K14279]
* 135008908: U5 spliceosomal RNA [K14279]
* 135008909: U5 spliceosomal RNA [K14279]
* 135008910: U5 spliceosomal RNA [K14279]
* 135008911: U5 spliceosomal RNA [K14279]
* 135008912: U5 spliceosomal RNA [K14279]
* 135008913: U5 spliceosomal RNA [K14279]
* 135008914: U5 spliceosomal RNA [K14279]
* 135008916: U5 spliceosomal RNA [K14279]
* 135008917: U5 spliceosomal RNA [K14279]
* 135008918: U5 spliceosomal RNA [K14279]
* 135008919: U5 spliceosomal RNA [K14279]
* 135008920: U5 spliceosomal RNA [K14279]
* 135008922: U5 spliceosomal RNA [K14279]
* 135008923: U5 spliceosomal RNA [K14279]
* 135008924: U5 spliceosomal RNA [K14279]
* 135008925: U5 spliceosomal RNA [K14279]
* 135008926: U5 spliceosomal RNA [K14279]
* 135008928: U5 spliceosomal RNA [K14279]
* 135008929: U5 spliceosomal RNA [K14279]
* 135008930: U5 spliceosomal RNA [K14279]
* 135008931: U5 spliceosomal RNA [K14279]
* 135008932: U5 spliceosomal RNA [K14279]
* 135008933: U5 spliceosomal RNA [K14279]
* 135008934: U5 spliceosomal RNA [K14279]
* 135008935: U5 spliceosomal RNA [K14279]
* 135008936: U5 spliceosomal RNA [K14279]
* 135008937: U5 spliceosomal RNA [K14279]
* 135008939: U5 spliceosomal RNA [K14279]
* 135008940: U5 spliceosomal RNA [K14279]
* 135008941: U5 spliceosomal RNA [K14279]
* 135008942: U5 spliceosomal RNA [K14279]
* 135008943: U5 spliceosomal RNA [K14279]
* 135008944: U5 spliceosomal RNA [K14279]
* 135008945: U5 spliceosomal RNA [K14279]
* 135008946: U5 spliceosomal RNA [K14279]
* 135008948: U5 spliceosomal RNA [K14279]
* 135008949: U5 spliceosomal RNA [K14279]
* 135008951: U5 spliceosomal RNA [K14279]
* 135008952: U5 spliceosomal RNA [K14279]
* 135008953: U5 spliceosomal RNA [K14279]
* 135008954: U5 spliceosomal RNA [K14279]
* 135008955: U5 spliceosomal RNA [K14279]
* 135008956: U5 spliceosomal RNA [K14279]
* 135008957: U5 spliceosomal RNA [K14279]
* 135008958: U5 spliceosomal RNA [K14279]
* 135008959: U5 spliceosomal RNA [K14279]
* 135008960: U5 spliceosomal RNA [K14279]
* 135008962: U5 spliceosomal RNA [K14279]
* 135008963: U5 spliceosomal RNA [K14279]
* 135008964: U5 spliceosomal RNA [K14279]
* 135008965: U5 spliceosomal RNA [K14279]
* 135008966: U5 spliceosomal RNA [K14279]
* 135008967: U5 spliceosomal RNA [K14279]
* 135008968: U5 spliceosomal RNA [K14279]
* 135008969: U5 spliceosomal RNA [K14279]
* 135009239: U5 spliceosomal RNA [K14279]
* 135009241: U5 spliceosomal RNA [K14279]
* 135009242: U5 spliceosomal RNA [K14279]
* 135009243: U5 spliceosomal RNA [K14279]
* 135009244: U5 spliceosomal RNA [K14279]
* 135009247: U5 spliceosomal RNA [K14279]
* 135009248: U5 spliceosomal RNA [K14279]
* 135009249: U5 spliceosomal RNA [K14279]
* 135009250: U5 spliceosomal RNA [K14279]
* 135009251: U5 spliceosomal RNA [K14279]
* 135009252: U5 spliceosomal RNA [K14279]
* 135009253: U5 spliceosomal RNA [K14279]
* 135009254: U5 spliceosomal RNA [K14279]
* 135009255: U5 spliceosomal RNA [K14279]
* 135009256: U5 spliceosomal RNA [K14279]
* 135009258: U5 spliceosomal RNA [K14279]
* 135009259: U5 spliceosomal RNA [K14279]
* 135009260: U5 spliceosomal RNA [K14279]
* 135009261: U5 spliceosomal RNA [K14279]
* 135009263: U5 spliceosomal RNA [K14279]
* 135009264: U5 spliceosomal RNA [K14279]
* 135009265: U5 spliceosomal RNA [K14279]
* 135009266: U5 spliceosomal RNA [K14279]
* 135009267: U5 spliceosomal RNA [K14279]
* 135009268: U5 spliceosomal RNA [K14279]
* 135009270: U5 spliceosomal RNA [K14279]
* 135009271: U5 spliceosomal RNA [K14279]
* 135009272: U5 spliceosomal RNA [K14279]
* 135009273: U5 spliceosomal RNA [K14279]
* 135009274: U5 spliceosomal RNA [K14279]
* 135009275: U5 spliceosomal RNA [K14279]
* 135009276: U5 spliceosomal RNA [K14279]
* 135009277: U5 spliceosomal RNA [K14279]
* 135009278: U5 spliceosomal RNA [K14279]
* 135009279: U5 spliceosomal RNA [K14279]
* 135009281: U5 spliceosomal RNA [K14279]
* 135009282: U5 spliceosomal RNA [K14279]
* 135009283: U5 spliceosomal RNA [K14279]
* 135009284: U5 spliceosomal RNA [K14279]
* 135009285: U5 spliceosomal RNA [K14279]
* 135009286: U5 spliceosomal RNA [K14279]
* 135009287: U5 spliceosomal RNA [K14279]
* 135009288: U5 spliceosomal RNA [K14279]
* 135009289: U5 spliceosomal RNA [K14279]
* 135009320: U5 spliceosomal RNA [K14279]
* 135009321: U5 spliceosomal RNA [K14279]
* 135009323: U5 spliceosomal RNA [K14279]
* 135009324: U5 spliceosomal RNA [K14279]
* 135009325: U5 spliceosomal RNA [K14279]
* 135009326: U5 spliceosomal RNA [K14279]
* 135009327: U5 spliceosomal RNA [K14279]
* 135009328: U5 spliceosomal RNA [K14279]
* 135009329: U5 spliceosomal RNA [K14279]
* 135009330: U5 spliceosomal RNA [K14279]
* 135009331: U5 spliceosomal RNA [K14279]
* 135009332: U5 spliceosomal RNA [K14279]
* 135009334: U5 spliceosomal RNA [K14279]
* 135009335: U5 spliceosomal RNA [K14279]
* 135009336: U5 spliceosomal RNA [K14279]
* 135009337: U5 spliceosomal RNA [K14279]
* 135009338: U5 spliceosomal RNA [K14279]
* 135009339: U5 spliceosomal RNA [K14279]
* 135009726: U5 spliceosomal RNA [K14279]
* 135009727: U5 spliceosomal RNA [K14279]
* 135009728: U5 spliceosomal RNA [K14279]
* 135009729: U5 spliceosomal RNA [K14279]
* 135009730: U5 spliceosomal RNA [K14279]
* 135009731: U5 spliceosomal RNA [K14279]
* 135009733: U5 spliceosomal RNA [K14279]
* 135009734: U5 spliceosomal RNA [K14279]
* 135009735: U5 spliceosomal RNA [K14279]
* 135009736: U5 spliceosomal RNA [K14279]
* 135009738: U5 spliceosomal RNA [K14279]
* 135009739: U5 spliceosomal RNA [K14279]
* 135009740: U5 spliceosomal RNA [K14279]
* 135009741: U5 spliceosomal RNA [K14279]
* 135009742: U5 spliceosomal RNA [K14279]
* 135009743: U5 spliceosomal RNA [K14279]
* 135009744: U5 spliceosomal RNA [K14279]
* 135009745: U5 spliceosomal RNA [K14279]
* 135009746: U5 spliceosomal RNA [K14279]
* 135009747: U5 spliceosomal RNA [K14279]
* 135009749: U5 spliceosomal RNA [K14279]
* 135009750: U5 spliceosomal RNA [K14279]
* 135009751: U5 spliceosomal RNA [K14279]
* 135009752: U5 spliceosomal RNA [K14279]
* 135009753: U5 spliceosomal RNA [K14279]
* 135009754: U5 spliceosomal RNA [K14279]
* 135009755: U5 spliceosomal RNA [K14279]
* 135009756: U5 spliceosomal RNA [K14279]
* 135009757: U5 spliceosomal RNA [K14279]
* 135009759: U5 spliceosomal RNA [K14279]
* 135009761: U5 spliceosomal RNA [K14279]
* 135009762: U5 spliceosomal RNA [K14279]
* 135009763: U5 spliceosomal RNA [K14279]
* 135009764: U5 spliceosomal RNA [K14279]
* 135009765: U5 spliceosomal RNA [K14279]
* 135009767: U5 spliceosomal RNA [K14279]
* 135009768: U5 spliceosomal RNA [K14279]
* 135009769: U5 spliceosomal RNA [K14279]
* 135009770: U5 spliceosomal RNA [K14279]
* 135009771: U5 spliceosomal RNA [K14279]
* 135009773: U5 spliceosomal RNA [K14279]
* 135009774: U5 spliceosomal RNA [K14279]
* 135009775: U5 spliceosomal RNA [K14279]
* 135009776: U5 spliceosomal RNA [K14279]
* 135009777: U5 spliceosomal RNA [K14279]
* 135009778: U5 spliceosomal RNA [K14279]
* 135009779: U5 spliceosomal RNA [K14279]
* 135009780: U5 spliceosomal RNA [K14279]
* 135009781: U5 spliceosomal RNA [K14279]
* 135009782: U5 spliceosomal RNA [K14279]
* 135009785: U5 spliceosomal RNA [K14279]
* 135009786: U5 spliceosomal RNA [K14279]
* 135009787: U5 spliceosomal RNA [K14279]
* 135009788: U5 spliceosomal RNA [K14279]
* 135009789: U5 spliceosomal RNA [K14279]
* 135009790: U5 spliceosomal RNA [K14279]
* 135009791: U5 spliceosomal RNA [K14279]
* 135009792: U5 spliceosomal RNA [K14279]
* 135009793: U5 spliceosomal RNA [K14279]
* 135009794: U5 spliceosomal RNA [K14279]
* 135009796: U5 spliceosomal RNA [K14279]
* 135009797: U5 spliceosomal RNA [K14279]
* 135009798: U5 spliceosomal RNA [K14279]
* 135009799: U5 spliceosomal RNA [K14279]
* 135009801: U5 spliceosomal RNA [K14279]
* 135009802: U5 spliceosomal RNA [K14279]
* 135009803: U5 spliceosomal RNA [K14279]
* 135009804: U5 spliceosomal RNA [K14279]
* 135009805: U5 spliceosomal RNA [K14279]
* 135009806: U5 spliceosomal RNA [K14279]
* 135009808: U5 spliceosomal RNA [K14279]
* 135009809: U5 spliceosomal RNA [K14279]
* 135009810: U5 spliceosomal RNA [K14279]
* 135009811: U5 spliceosomal RNA [K14279]
* 135009812: U5 spliceosomal RNA [K14279]
* 135009813: U5 spliceosomal RNA [K14279]
* 135009814: U5 spliceosomal RNA [K14279]
* 135009815: U5 spliceosomal RNA [K14279]
* 135009817: U5 spliceosomal RNA [K14279]
* 135009818: U5 spliceosomal RNA [K14279]
* 135009820: U5 spliceosomal RNA [K14279]
* 135009821: U5 spliceosomal RNA [K14279]
* 135009822: U5 spliceosomal RNA [K14279]
* 135009823: U5 spliceosomal RNA [K14279]
* 135009824: U5 spliceosomal RNA [K14279]
* 135009825: U5 spliceosomal RNA [K14279]
* 135009826: U5 spliceosomal RNA [K14279]
* 135009827: U5 spliceosomal RNA [K14279]
* 135009828: U5 spliceosomal RNA [K14279]
* 135009829: U5 spliceosomal RNA [K14279]
* 135009831: U5 spliceosomal RNA [K14279]
* 135009832: U5 spliceosomal RNA [K14279]
* 135009833: U5 spliceosomal RNA [K14279]
* 135009876: U5 spliceosomal RNA [K14279]
* 135009878: U5 spliceosomal RNA [K14279]
* 135009879: U5 spliceosomal RNA [K14279]
* 135009880: U5 spliceosomal RNA [K14279]
* 135010127: U5 spliceosomal RNA [K14279]
* 135010128: U5 spliceosomal RNA [K14279]
* 135010129: U5 spliceosomal RNA [K14279]
* 135010130: U5 spliceosomal RNA [K14279]
* 135010131: U5 spliceosomal RNA [K14279]
* 135010216: U5 spliceosomal RNA [K14279]
* 135010217: U5 spliceosomal RNA [K14279]
* 135010218: U5 spliceosomal RNA [K14279]
* 135010219: U5 spliceosomal RNA [K14279]
* 135010220: U5 spliceosomal RNA [K14279]
* 135010221: U5 spliceosomal RNA [K14279]
* 135010222: U5 spliceosomal RNA [K14279]
* 135010223: U5 spliceosomal RNA [K14279]
* 135010224: U5 spliceosomal RNA [K14279]
* 135010226: U5 spliceosomal RNA [K14279]
* 135010227: U5 spliceosomal RNA [K14279]
* 135010228: U5 spliceosomal RNA [K14279]
* 135010285: U5 spliceosomal RNA [K14279]
* 135010286: U5 spliceosomal RNA [K14279]
* 135010287: U5 spliceosomal RNA [K14279]
* 135010288: U5 spliceosomal RNA [K14279]
* 135010289: U5 spliceosomal RNA [K14279]
* 135010360: U5 spliceosomal RNA [K14279]
* 135010361: U5 spliceosomal RNA [K14279]
* 135010362: U5 spliceosomal RNA [K14279]
* 135010363: U5 spliceosomal RNA [K14279]
* 135010365: U5 spliceosomal RNA [K14279]
* 135010366: U5 spliceosomal RNA [K14279]
* 135010367: U5 spliceosomal RNA [K14279]
* 135010368: U5 spliceosomal RNA [K14279]
* 135010369: U5 spliceosomal RNA [K14279]
* 135010885: U5 spliceosomal RNA [K14279]
* 135010886: U5 spliceosomal RNA [K14279]
* 135010888: U5 spliceosomal RNA [K14279]
* 135010889: U5 spliceosomal RNA [K14279]
* 135010890: U5 spliceosomal RNA [K14279]
* 135010891: U5 spliceosomal RNA [K14279]
* 135010892: U5 spliceosomal RNA [K14279]
* 135010893: U5 spliceosomal RNA [K14279]
* 135010894: U5 spliceosomal RNA [K14279]
* 135010895: U5 spliceosomal RNA [K14279]
* 135010896: U5 spliceosomal RNA [K14279]
* 135010897: U5 spliceosomal RNA [K14279]
* 135010899: U5 spliceosomal RNA [K14279]
* 135010900: U5 spliceosomal RNA [K14279]
* 135010901: U5 spliceosomal RNA [K14279]
* 135010902: U5 spliceosomal RNA [K14279]
* 135010903: U5 spliceosomal RNA [K14279]
* 135010904: U5 spliceosomal RNA [K14279]
* 135010905: U5 spliceosomal RNA [K14279]
* 135010906: U5 spliceosomal RNA [K14279]
* 135010907: U5 spliceosomal RNA [K14279]
* 135010908: U5 spliceosomal RNA [K14279]
* 135010910: U5 spliceosomal RNA [K14279]
* 135010911: U5 spliceosomal RNA [K14279]
* 135010912: U5 spliceosomal RNA [K14279]
* 135010913: U5 spliceosomal RNA [K14279]
* 135010915: U5 spliceosomal RNA [K14279]
* 135010916: U5 spliceosomal RNA [K14279]
* 135010917: U5 spliceosomal RNA [K14279]
* 135010918: U5 spliceosomal RNA [K14279]
* 135010919: U5 spliceosomal RNA [K14279]
* 135010920: U5 spliceosomal RNA [K14279]
* 135010922: U5 spliceosomal RNA [K14279]
* 135010923: U5 spliceosomal RNA [K14279]
* 135010924: U5 spliceosomal RNA [K14279]
* 135010925: U5 spliceosomal RNA [K14279]
* 135010926: U5 spliceosomal RNA [K14279]
* 135010927: U5 spliceosomal RNA [K14279]
* 135010928: U5 spliceosomal RNA [K14279]
* 135010929: U5 spliceosomal RNA [K14279]
* 135010930: U5 spliceosomal RNA [K14279]
* 135010931: U5 spliceosomal RNA [K14279]
* 135010933: U5 spliceosomal RNA [K14279]
* 135010934: U5 spliceosomal RNA [K14279]
* 135010935: U5 spliceosomal RNA [K14279]
* 135010936: U5 spliceosomal RNA [K14279]
* 135010937: U5 spliceosomal RNA [K14279]
* 135010939: U5 spliceosomal RNA [K14279]
* 135010941: U5 spliceosomal RNA [K14279]
* 135010942: U5 spliceosomal RNA [K14279]
* 135010943: U5 spliceosomal RNA [K14279]
* 135010944: U5 spliceosomal RNA [K14279]
* 135010946: U5 spliceosomal RNA [K14279]
* 135010947: U5 spliceosomal RNA [K14279]
* 135010948: U5 spliceosomal RNA [K14279]
* 135010949: U5 spliceosomal RNA [K14279]
* 135010950: U5 spliceosomal RNA [K14279]
* 135010951: U5 spliceosomal RNA [K14279]
* 135010952: U5 spliceosomal RNA [K14279]
* 135010953: U5 spliceosomal RNA [K14279]
* 135010954: U5 spliceosomal RNA [K14279]
* 135010955: U5 spliceosomal RNA [K14279]
* 135010957: U5 spliceosomal RNA [K14279]
* 135010958: U5 spliceosomal RNA [K14279]
* 135010986: U5 spliceosomal RNA [K14279]
* 135010988: U5 spliceosomal RNA [K14279]
* 135010989: U5 spliceosomal RNA [K14279]
* 135011197: U5 spliceosomal RNA [K14279]
* 135011198: U5 spliceosomal RNA [K14279]
* 135011199: U5 spliceosomal RNA [K14279]
* 135011200: U5 spliceosomal RNA [K14279]
* 135011201: U5 spliceosomal RNA [K14279]
* 135011259: U5 spliceosomal RNA [K14279]
* 135011262: U5 spliceosomal RNA [K14279]
* 135011263: U5 spliceosomal RNA [K14279]
* 135011290: U5 spliceosomal RNA [K14279]
* 135011291: U5 spliceosomal RNA [K14279]
* 135011292: U5 spliceosomal RNA [K14279]
* 135011293: U5 spliceosomal RNA [K14279]
* 135011294: U5 spliceosomal RNA [K14279]
* 135011296: U5 spliceosomal RNA [K14279]
* 135011297: U5 spliceosomal RNA [K14279]
* 135011298: U5 spliceosomal RNA [K14279]
* 135011299: U5 spliceosomal RNA [K14279]
* 135011300: U5 spliceosomal RNA [K14279]
* 135011301: U5 spliceosomal RNA [K14279]
* 135011302: U5 spliceosomal RNA [K14279]
* 135011304: U5 spliceosomal RNA [K14279]
* 135011351: U5 spliceosomal RNA [K14279]
* 135011352: U5 spliceosomal RNA [K14279]
* 135011353: U5 spliceosomal RNA [K14279]
* 135011354: U5 spliceosomal RNA [K14279]
* 135011411: U5 spliceosomal RNA [K14279]
* 135011414: U5 spliceosomal RNA [K14279]
* 135011415: U5 spliceosomal RNA [K14279]
* 135011416: U5 spliceosomal RNA [K14279]
* 135011417: U5 spliceosomal RNA [K14279]
* 135011418: U5 spliceosomal RNA [K14279]
* 135011419: U5 spliceosomal RNA [K14279]
* 135011676: U5 spliceosomal RNA [K14279]
* 135011678: U5 spliceosomal RNA [K14279]
* 135011679: U5 spliceosomal RNA [K14279]
* 135011680: U5 spliceosomal RNA [K14279]
* 135011681: U5 spliceosomal RNA [K14279]
* 135012029: U5 spliceosomal RNA [K14279]
* 135012030: U5 spliceosomal RNA [K14279]
* 135012031: U5 spliceosomal RNA [K14279]
* 135012033: U5 spliceosomal RNA [K14279]
* 135012034: U5 spliceosomal RNA [K14279]
* 135012035: U5 spliceosomal RNA [K14279]
* 135012036: U5 spliceosomal RNA [K14279]
* 135012037: U5 spliceosomal RNA [K14279]
* 135012038: U5 spliceosomal RNA [K14279]
* 135012039: U5 spliceosomal RNA [K14279]
* 135012040: U5 spliceosomal RNA [K14279]
* 135012041: U5 spliceosomal RNA [K14279]
* 135012042: U5 spliceosomal RNA [K14279]
* 135012044: U5 spliceosomal RNA [K14279]
* 135012045: U5 spliceosomal RNA [K14279]
* 135012046: U5 spliceosomal RNA [K14279]
* 135012047: U5 spliceosomal RNA [K14279]
* 135012048: U5 spliceosomal RNA [K14279]
* 135012049: U5 spliceosomal RNA [K14279]
* 135012050: U5 spliceosomal RNA [K14279]
* 135012051: U5 spliceosomal RNA [K14279]
* 135012052: U5 spliceosomal RNA [K14279]
* 135012053: U5 spliceosomal RNA [K14279]
* 135012055: U5 spliceosomal RNA [K14279]
* 135012056: U5 spliceosomal RNA [K14279]
* 135012057: U5 spliceosomal RNA [K14279]
* 135012058: U5 spliceosomal RNA [K14279]
* 135012059: U5 spliceosomal RNA [K14279]
* 135012060: U5 spliceosomal RNA [K14279]
* 135012061: U5 spliceosomal RNA [K14279]
* 135012062: U5 spliceosomal RNA [K14279]
* 135012063: U5 spliceosomal RNA [K14279]
* 135012064: U5 spliceosomal RNA [K14279]
* 135012066: U5 spliceosomal RNA [K14279]
* 135012067: U5 spliceosomal RNA [K14279]

The pathway described above: Spliceosome - Pseudophryne corroboree (corroboree frog)
KEGG pathway pcob03040
